Organism: Arabidopsis thaliana
Source: MapMan bin assignment (PLAZA 5.0)

Primary active (187):
ABCA1 ABCA10 ABCA11 ABCA12 ABCA2 ABCA3 ABCA4 ABCA5 ABCA6 ABCA7 ABCA8 ABCA9 ABCB1 ABCB11 ABCB12 ABCB13 ABCB14 ABCB15 ABCB16 ABCB17 ABCB18 ABCB19 ABCB2 ABCB20 ABCB21
ABCB22 ABCB23 ABCB24 ABCB25 ABCB26 ABCB27 ABCB28 ABCB29 ABCB3 ABCB4 ABCB5 ABCB6 ABCB7 ABCB9 ABCC1 ABCC10 ABCC11 ABCC12 ABCC13 ABCC14 ABCC15 ABCC2 ABCC3 ABCC4 ABCC5
ABCC6 ABCC7 ABCC8 ABCC9 ABCD1 ABCD2 ABCG1 ABCG10 ABCG11 ABCG12 ABCG13 ABCG14 ABCG15 ABCG16 ABCG17 ABCG18 ABCG19 ABCG2 ABCG20 ABCG21 ABCG22 ABCG23 ABCG24 ABCG25 ABCG26
ABCG27 ABCG28 ABCG29 ABCG3 ABCG30 ABCG31 ABCG32 ABCG33 ABCG34 ABCG35 ABCG37 ABCG38 ABCG39 ABCG4 ABCG40 ABCG41 ABCG42 ABCG43 ABCG5 ABCG6 ABCG7 ABCG8 ABCG9 ACA.l ACA1
ACA10 ACA11 ACA2 ACA4 ACA7 ACA8 ACA9 AHA10 ALA1 ALA2 ALA3 ALIS1 ALIS5 AT1G05780 AT1G16360 AT1G17500 AT1G26130 AT1G54280 AT1G54320 AT1G68710 AT1G72700 AT2G16510 AT2G25610 AT2G31710 AT3G13900
AT3G22910 AT3G25610 AT3G27870 AT3G28710 AT3G28715 AT3G42050 AT3G58730 AT3G63380 AT4G02620 AT4G11730 AT4G26710 AT4G32530 AT5G46150 AT5G53010 AT5G55290 AVA-P1 AVA-P2 AVA-P4 AVP1 DET3 ECA1 ECA2 ECA3 ECA4 HA1
HA11 HA2 HA3 HA4 HA5 HA6 HA7 HA8 HA9 HMA1 HMA2 HMA3 HMA4 HMA5 NAP12 PAA1 PAA2 PDR2 PEN3 PGP10 RAN1 TUF VAB1 VAB2 VAB3
VAG2 VATG3 VHA-A VHA-A1 VHA-A2 VHA-A3 VHA-C3 VHA-E2 VHA-E3 VHP2;2 VMA10 VP2

Carrier-mediated (799):
AT5G25050, ATNTT2, NRT1.7, UPS5, CAX1, UMAMIT38, AT1G51340, UMAMIT26, CHX12, OPT9, G3Pp5, CLT3, CAX9, AT5G19700, AT3G23550, SUC9, UMAMIT10, AT2G41190, PHT1;1, PPT2, AT4G04760, PGLCT, OCT6, GPT1, AT1G25530,
PUP4, AT1G34020, AT2G04080, UMAMIT24, SULTR2;1, APC1, SWEET8, SULTR1;1, AT3G45700, AT1G14040, AT5G59740, PHT3;2, AT3G09340, WAT1, AT1G50740, PIN6, AT3G19940, AT4G09810, AT3G56160, AT2G39210, CHX20, AT3G21670, STP14, NRT2.4, ZIP11,
PTR3, AT2G04066, AT2G05760, AT3G05400, AT5G61520, UMAMIT25, AT4G09640, MEE15, ENT6, DUR3, AT5G41800, AT5G38820, AT1G66780, AT3G26590, NHX8, ZIP10, AT1G47530, AT5G14880, AT5G65687, KUP5, PHT1;3, AT2G37900, UMAMIT4, PUP6, AT3G16180,
AT4G22310, AT3G09990, AT3G58060, UMAMIT46, AT5G33280, PHT3;3, ZIP5, AT5G44050, AT5G14120, AT3G15380, AT4G35080, AT1G76800, AT1G15160, NRT1.8, NHX6, KUP3, UMAMIT27, LAX2, PUP14, UMAMIT45, INT3, AST56, AT3G59340, PIN4, AT5G15640,
NDT2, AT4G05140, AT4G38380, AT4G18220, CAX3, AT4G32140, AT3G25260, OCT2, LAX1, AT3G03620, AT3G01350, AT4G23030, NHX5, CHX14, TIC21, AT4G11440, AT1G08900, AT2G47830, OPT2, SUC2, AT5G01990, SWEET6, AT5G14940, AT2G04050, CHX23,
LHT1, STP6, CHX27, UMAMIT15, YSL8, HAK5, UMAMIT2, AT1G47670, AT4G22990, SUT4, AT5G25040, CLC-A, UMAMIT47, NRT1.1, AT5G17523, LHT2, UMAMIT6, UTr7, AT3G47980, UPS4, AT1G63010, AT1G18940, AT1G51610, PHT4;6, BOU,
AT1G33090, SGB1, AT1G16310, AT2G16660, TT12, AT5G10820, PUP3, AT1G33440, CAT2, NRAMP3, AT4G18205, AT1G27040, ATCHX8, UMAMIT42, SWEET4, CAT9, YSL4, CHX6A, AT2G03250, MTPA1, AT5G11570, KUP7, AT4G13590, AT2G30160, ADS1,
AT3G05160, AT1G19450, MTM1, AT4G38050, AT5G64970, AT3G14410, AT5G17850, SUC1, BOR5, KEA6, MOT2, CHX24, AT1G78560, AT2G16980, AT3G45720, APC2, AT4G04750, LrgB, chx28, AT5G36290, SULTR3;1, AT2G03260, UPS3, AT1G06890, AT1G20925,
PUP16, FRD3, DIC3, AT1G76530, CHX2, AT1G15180, NAT8, AT3G25410, AT5G48970, CAX4, SFP2, NRT2.5, AT1G66760, RMV1, AT3G21690, AT3G01760, GONST4, AT3G62270, AT3G59330, STP9, AT4G38250, CLT2, AT5G65980, MTPB1, SAMC1,
AT2G32040, UMAMIT35, UMAMIT3, NHX1, IREG1, MSS1, AT2G26360, SIAR1, AT3G43630, AT1G71140, AT2G04070, AT2G23093, AT2G21340, YSL5, CHX18, PHO1, AT4G21910, AT4G27850, AT5G52050, PHT4;1, G3Pp1, AT3G49310, PDE135, NDT1, AT3G20510,
AAP7, SAMTL, MOT1, DTX1, AT1G33080, UMAMIT29, NFD4, AT1G71870, KEA1, AT4G34950, UMAMIT12, AT5G19640, AT2G25737, AT1G11540, AT2G37890, AT3G21390, NHD2, AT5G17700, AT3G05150, AT4G05590, AT2G28315, NRT1.5, IAR1, G3Pp3, NCS1,
AT2G34350, AAT1, ZIP12, AT1G33110, CLC-C, AT5G25430, AT5G54860, AT1G72820, NAT12, UMAMIT43-psi, AT5G42420, AT1G64890, GTR2, SWEET13, AT1G64650, AT3G45710, CAT8, ANT1, ENT4, AT2G28120, NAT7, STP2, PUT4, SULTR3;5, KUP10,
STP1, AT1G26730, PTR2, ATCHX7, LHT7, PUP15, PUP18, PHT1;2, DiT1, GTR1, UMAMIT21, SWEET9, PUP11, LAX3, UMAMIT28, AT3G54830, ATPUP13, PTR6, AT5G25420, AT2G30300, PUMP1, AT2G18480, AT3G26670, UMAMIT32, AT3G07080,
SULTR1;3, ATCHX1, PIN5, AT3G05165, AT4G27870, AT3G08650, AT5G02180, AT2G21120, PNC1, STP12, RSH2, UMAMIT31, BAT5, AT1G18000, PHT4;2, AT5G17630, PHT1;6, AT4G22790, AT1G15170, PHT1;9, AT1G69860, UNE2, PUP5, AT1G68650, AT2G42005,
AT2G04620, SULTR3;2, Mfl1, PHT4;3, ATCHX13, INT1, SAG29, ANTR2, PUP7, PM-ANT, AT5G59250, AAP4, AT3G09330, SULTR4;2, SFP1, AT3G28960, AT3G45660, AT5G04160, AT1G61270, ZIFL2, AT4G08878, UMAMIT22, CAX7, AT2G36630, UMAMIT17,
AT1G57980, AT3G29060, CHX26, AT1G72140, AT3G01630, UMAMIT14, PUP8, PTR1, IRT2, AT2G34355, AT1G71900, NRT1.9, CAT3, AT3G20870, PHT2;1, EIR1, AT1G71090, AT5G26250, OCT4, AT5G13400, NiaP, AT1G72125, ZIP1, AT5G20090, AT3G25280,
ESL1, AT2G26240, AT1G68570, OPT1, AT1G67300, AT1G79520, SWEET2, UPS2, AT3G43520, AT3G10290, AAP6, AT5G49990, AT5G05820, CAX6, AT1G77610, SULTR1;2, KEA2, OPT3, AT2G38330, AT1G33100, CHX9, APC3, UMAMIT23, CHX19, KT1,
OPT5, AT5G26200, OPT4, AT1G14560, AT1G72120, PHT4;5, AAC2, TAAC, ZIFL1, NRAMP2, PUT2, UMAMIT41, UTR2, AT1G72130, SUC5, KUP9, OPT7, NRAMP1, AT5G62720, PROT2, PUP2, AT5G42210, AT4G36790, BAC2, AT1G29025,
NST-K1, UCP5, UTR1, PIN3, AT3G55640, PUP19, INT2, DIC2, G3Pp4, AT3G20460, AT3G20240, AAC1, CAX2, ERDL6, AT1G34470, AT5G02170, AT5G38030, CLC-E, SWEET3, PHT1;4, AT1G79710, AT3G59310, CHX25, AAP8, BOR4,
ZIP6, PTR4, AT4G00350, KEA4, IREG2, CHX17, MTP11, NHX4, PHT3;1, SUT2, AT1G71680, IREG3, AZG1, ZIP4, PMT1, UMAMIT40, IRT1, DIT2.1, AT1G48640, AT3G56200, AT1G59740, AT2G16990, AT2G16800, AT1G25520, AT2G46320,
AT1G64820, AT2G38510, AtVEX1, EDS5, GONST5, AT1G12500, ZIP3, UMAMIT37, AT5G15240, AT1G23300, AT2G20780, FUR1, AT1G74780, PMT5, AT4G08895, AT4G21260, STP11, BASS2, SAMC2, NRT2:1, SULTR3;4, SWEET1, CAT5, MEB2, CHX10,
AT2G34190, TMT1, AZG2, CHX3, AT3G30390, CLC-F, UTR3, CAX5, AT2G04090, UMAMIT11, SOS1, APE2, CLC-D, AT5G25400, AT5G16740, NTT1, AT4G19450, AT1G53210, AT2G03240, AT5G65380, AT5G17010, NRT2.6, AT5G07630, AT5G18840, SWEET10,
AT4G38730, AT1G11670, SWEET7, AT5G10420, AT4G21903, AT1G21140, AT1G69480, AT1G76670, PHO1;H1, AT1G48230, CHX4, AAP2, PUP12, MHX, AST91, NRT2.3, AT5G49130, AT1G49960, NRAMP6, AT3G25190, PUP1, CCC1, AT1G22550, GONST2, AT2G39130,
SHB1, AT3G51870, TRH1, BOR1, AT2G34030, AT2G40460, ZIP2, DiT2.2, AT5G28470, GONST1, SWEET16, AT5G62890, STP7, AT2G48020, UPS1, RCP1, AT1G02260, OCT3, AT5G41760, AT5G65000, NRT2.7, UMAMIT44, AT2G33260, AT1G12600, AAP1,
YSL6, CUE1, ER-ANT1, SUC6, AT3G53960, AT5G11960, HKT1, ZIP9, CHX15, MEB1, AT5G45275, AT3G59320, KUP6, UMAMIT7, AT3G02690, KEA3, AT4G15010, VIT1, UMAMIT20, AT1G73700, PIN8, ZIP7, AT1G07030, OPT6, PXN,
PUT5, AT1G29020, AT4G03115, AT4G13800, ALF5, MTPA2, NHX3, BAT1, AT5G19500, NRT2.2, AT1G60160, AT3G05155, AT3G11320, OCT5, CHX11, PMT6, AT2G43240, UMAMIT33, UMAMIT8, VGT1, AT2G18590, PHT1;8, PIN7, AT3G01930, AT2G14695,
CLT1, NRT1:2, AT1G22540, AT1G08890, CHX6B, AT1G76520, AT2G04100, PUP10, AAP5, AT2G34020, SWEET12, AT1G54730, PHT1;7, PUT1, AT5G10190, KUP11, AT5G65990, PROT1, AT1G80510, AT1G18010, AT1G53660, AT1G74240, UMAMIT34, AT1G21070, NRAMP4,
PMT2, AT2G33280, CHX21, ATCHX5, AT1G78180, UCP3, SUC7, NAXT1, AT2G17500, IRT3, CAX11, KT2, AT2G30460, NRAMP5, KEA5, AT5G45450, AT1G04570, SWEET11, AT5G19760, AT3G17430, AT3G53940, CAT7, CAT6, AT4G32390, CCX4,
AT5G50630, AT4G27720, UMAMIT13, AT1G15150, AT3G43660, AT5G52450, STP4, AT4G11810, YSL2, AT3G06450, TMT3, SWEET14, OPT8, OCT1, AAC3, ADNT1, ProT3, INT4, AT5G64500, UMAMIT16-psi, AT1G61740, NHX2, UMAMIT36, UMAMIT19, AT1G05030,
AT2G26690, FOLT1, AT1G80530, UMAMIT1, AT1G64150, AT1G65550, UCP2, AT1G35350, AT3G12100, AT2G34360, UMAMIT9, ZF14, SHS1, GONST3, YSL7, AT5G46040, mSFC1, DTX35, AT2G22730, NHD1, AT3G45680, AT1G02630, ZIF1, UMAMIT30, NRT1.6,
G3Pp2, AT1G07025, AT5G11230, AT2G38100, ERD6, UTR6, UTR5, CHX16, AT1G08230, AT1G22570, PTR5, AT4G03950, SULTR4;1, MBAC1, AT3G23870, ZAT, AT4G32510, AT4G14695, AT4G21250, ENT1, CAT4, AT1G61890, YSL1, AT1G67640, AT4G26180,
AT1G34580, PHT1;5, CLC-B, TMT2, PIN1, AT4G32272, YSL3, GPT2, AT5G50520, AT5G62730, SWEET17, AAP3, AT3G54450, PUP17, AT3G45690, AT4G22840, AT1G52190, AT2G25520, ENT7, TDT, AT2G40420, AUX1, SUC8, PNC2

Channels (179):
ALMT1, ALMT12, ALMT6, ALMT9, AMT1;1, AMT1;2, AMT1;3, AMT1;4, AMT1;5, AMT2, AT1G08440, AT1G09575, AT1G10090, AT1G11960, AT1G18420, AT1G25480, AT1G29820, AT1G29830, AT1G32090, AT1G57610, AT1G62320, AT1G68600, AT1G69450, AT1G73020, AT2G04305,
AT2G17000, AT2G17010, AT2G23790, AT2G27240, AT2G41705, AT2G42950, AT2G45870, AT2G48060, AT3G11680, AT3G21620, AT3G54510, AT3G61320, AT4G00290, AT4G00910, AT4G02900, AT4G04340, AT4G15430, AT4G17585, AT4G22120, AT4G32060, AT4G35870, AT4G36820, AT5G02940, AT5G03345, AT5G09720,
AT5G42610, AT5G43745, AT5G46600, AT5G46610, AT5G49960, AT5G66650, ATGLR1.2, BETA-TIP, CNBT1, CNGC1, CNGC10, CNGC11, CNGC12, CNGC13, CNGC14, CNGC15, CNGC16, CNGC17, CNGC18, CNGC19, CNGC3, CNGC4, CNGC5, CNGC6, CNGC7,
CNGC8, CNGC9, COPT1, COPT2, COPT3, COPT4, COPT5, COPT6, DELTA-TIP, DND1, ERD4, GAMMA-TIP, GLR1.1, GLR1.3, GLR1.4, GLR2, GLR2.1, GLR2.2, GLR2.3, GLR2.4, GLR2.5, GLR2.6, GLR2.7, GLR2.8, GLR2.9,
GLR3.3, GLR3.4, GLR3.5, GLR3.6, GLR5, GLUR2, GORK, HYP1, KAT1, KAT2, KAT3, KCO1, KCO2, KCO3, KCO5, KCO6, KT1, KT2/3, KT5, MCA1, MCA2, MGT1, MGT10, MGT2, MGT3,
MGT4, MGT5, MGT6, MGT7, MGT9, MSL10, MSL2, MSL3, MSL4, MSL5, MSL6, MSL9, NIP1;2, NIP2;1, NIP3;1, NIP4;1, NIP4;2, NIP5;1, NIP6;1, NIP7;1, NLM1, OZS1, PIP1;4, PIP1;5, PIP1A,
PIP1B, PIP1C, PIP2;4, PIP2;5, PIP2;8, PIP2A, PIP2B, PIP2E, PIP3, RD28, RXW8, SIP1;2, SIP1A, SIP2;1, SKOR, SLAH1, SLAH2, SLAH3, SLAH4, SPIK, TIP1;3, TIP2, TIP2;2, TIP2;3, TIP3;1,
TIP4;1, TIP5;1, TPC1, TPK4

Porins (12):
AT1G20816 AT1G45170 AT1G76405 AT2G17695 AT3G57990 AT5G37610 AT5G42960 OEP37 VDAC1 VDAC2 VDAC3 VDAC4

MapMan bin: Solute transport
Identifier: 24
Child terms with annotated genes: Solute transport > primary active transport (187); Solute transport > carrier-mediated transport (799); Solute transport > channels (179); Solute transport > porins (12)
